Organism: Lipotes vexillifer. Proteins placed by automatic annotation (unreviewed entries).

Member: [heparan sulfate]-glucosamine N-sulfotransferase (EC 2.8.2.8). Genes: NDST1 (A0A340WLX5)
  alpha-D-glucosaminyl-[heparan sulfate](n) + 3'-phosphoadenylyl sulfate = N-sulfo-alpha-D-glucosaminyl-[heparan sulfate](n) + adenosine 3',5'-bisphosphate + 2 H(+) [RHEA:21980]
Member: protein xylosyltransferase (EC 2.4.2.26). Genes: XYLT2 (A0A340Y0U6), XYLT1 (A0A340Y5M8)
  L-seryl-[protein] + UDP-alpha-D-xylose = 3-O-(beta-D-xylosyl)-L-seryl-[protein] + UDP + H(+) [RHEA:50192]
Other members. Genes: LOC103087464 (A0A340X4N0), LOC103078588 (A0A340Y024), NDST2 (A0A340Y7T5)

Pathway: heparan sulfate biosynthesis (glycan metabolism) in Lipotes vexillifer.
